Organism: Virgisporangium aurantiacum. Proteins placed by automatic annotation (unreviewed entries).

Sub-pathway: pyridoxal 5'-phosphate from pyridoxine 5'-phosphate
Step 1 of 1: pyridoxal 5'-phosphate synthase (EC 1.4.3.5). Genes: pdxH (Vau01_074600, A0A8J3Z9B2)
  pyridoxine 5'-phosphate + O2 = pyridoxal 5'-phosphate + H2O2 [RHEA:15149]
  pyridoxamine 5'-phosphate + O2 + H2O = pyridoxal 5'-phosphate + H2O2 + NH4(+) [RHEA:15817]

Pathway: pyridoxal 5'-phosphate salvage (cofactor metabolism) in Virgisporangium aurantiacum.
